PS > calvin cycle > rubisco small subunit
Chlamydomonas reinhardtii, MapMan bin assignment (MapMan 3, JGI v5.5)

Identifier: 1.3.2
Parent bin: PS > calvin cycle

Genes assigned to this bin (2):
- CHLRE_02g120100v5 (uncharacterized protein)
- CHLRE_02g120150v5 (uncharacterized protein)
